MapMan bin: Cytoskeleton organisation > actin and tubulin folding > CCT chaperonin folding complex > subunit delta (CCT4)
Species: Manihot esculenta
Database: MapMan bin assignment (MapMan store resource 540)
Identifier: 20.3.1.4
Parent bin: Cytoskeleton organisation > actin and tubulin folding > CCT chaperonin folding complex

Genes assigned to this bin (2):
- LOC110621959 (T-complex protein 1 subunit delta)
- LOC110613734 (T-complex protein 1 subunit delta)
